L-proline biosynthesis in Nocardia gamkensis

Class: Amino-acid biosynthesis. Proteins placed by automatic annotation (unreviewed entries).

Sub-pathway: L-glutamate 5-semialdehyde from L-glutamate
Step 1 of 2: glutamate 5-kinase (EC 2.7.2.11). Genes: proB (HGB38_31695, A0A7X6R6T9)
  L-glutamate + ATP = L-glutamyl 5-phosphate + ADP [RHEA:14877]
Step 2 of 2: glutamate-5-semialdehyde dehydrogenase (EC 1.2.1.41). Genes: proA (HGB38_12915, A0A7X6L3L1)
  L-glutamate 5-semialdehyde + phosphate + NADP(+) = L-glutamyl 5-phosphate + NADPH + H(+) [RHEA:19541]

Sub-pathway: L-proline from L-glutamate 5-semialdehyde
Step 1 of 1: pyrroline-5-carboxylate reductase (EC 1.5.1.2). Genes: proC (HGB38_13010, A0A7X6L3G0)
  L-proline + NADP(+) = (S)-1-pyrroline-5-carboxylate + NADPH + 2 H(+) [RHEA:14109]
  L-proline + NAD(+) = (S)-1-pyrroline-5-carboxylate + NADH + 2 H(+) [RHEA:14105]
